Organism: Hyunsoonleella pacifica. Proteins placed by automatic annotation (unreviewed entries).

Sub-pathway: pyridoxine 5'-phosphate from D-erythrose 4-phosphate
Step 3 of 5: phosphoserine transaminase (EC 2.6.1.52). Genes: serC (EYD46_03585, A0A4Q9FT93)
  O-phospho-L-serine + 2-oxoglutarate = 3-phosphooxypyruvate + L-glutamate [RHEA:14329]
  4-(phosphooxy)-L-threonine + 2-oxoglutarate = (R)-3-hydroxy-2-oxo-4-phosphooxybutanoate + L-glutamate [RHEA:16573]
Step 5 of 5: pyridoxine 5'-phosphate synthase (EC 2.6.99.2). Genes: pdxJ (EYD46_11425, A0A4Q9FR50)
  3-amino-2-oxopropyl phosphate + 1-deoxy-D-xylulose 5-phosphate = pyridoxine 5'-phosphate + phosphate + 2 H2O + H(+) [RHEA:15265]

Pathway: pyridoxine 5'-phosphate biosynthesis (cofactor biosynthesis) in Hyunsoonleella pacifica.
